Pathway: ABC transporters - Rugamonas sp. DEMB1
KEGG pathway rug02010
Organism: Rugamonas sp. DEMB1 (Prokaryotes > Bacteria > Betaproteobacteria > Rugamonas)
The steps and any description are KEGG's general ones. This genome's genes are matched to them by orthology.
Class: Environmental Information Processing > Membrane transport

The ATP-binding cassette (ABC) transporters form one of the largest known protein families, and are widespread in bacteria, archaea, and eukaryotes. They couple ATP hydrolysis to active transport of a wide variety of substrates such as ions, sugars, lipids, sterols, peptides, proteins, and drugs. The structure of a prokaryotic ABC transporter usually consists of three components; typically two integral membrane proteins each having six transmembrane segments, two peripheral proteins that bind and hydrolyze ATP, and a periplasmic (or lipoprotein) substrate-binding protein. Many of the genes for the three components form operons as in fact observed in many bacterial and archaeal genomes. On the other hand, in a typical eukaryotic ABC transporter, the membrane spanning protein and the ATP-binding protein are fused, forming a multi-domain protein with the membrane-spanning domain (MSD) and the nucleotide-binding domain (NBD).

## Interactions and regulation (reference wiring, genes placed by orthology)
* Key: -> activation, -| inhibition, => induced expression, =| repressed expression, --- binding, -+- dissociation, ..> indirect effect, -/- lost interaction, ... state change.
* Sulfate/Thiosulfate is linked to the complex of QC826_05020 [cysA] + cysW + cysT + QC826_16940 [cysP] (relation type not given)
* Orthophosphate is linked to the complex of pstA + pstC + pstS (relation type not given)
* Tungstate is linked to the complex of QC826_17190 [tupC] + QC826_17195 [tupB] + QC826_17185 [tupA] (relation type not given)
* Nitrate/Nitrite/Cyanate is linked to the complex of QC826_03335 [nrtC] + ntrB + QC826_01250 [nrtA]/QC826_03325 [nrtA] (relation type not given)
* L-Glutamine is linked to QC826_05030 [glnH] (relation type not given)
* Orthophosphoric monoester is linked to the complex of QC826_18540 [phnC] + phnE/QC826_18545 [phnE] + QC826_18535 [phnD] (relation type not given)
* Lipopolysaccharide is linked to the complex of QC826_03660 [wzt] + QC826_03665 [wzm] (relation type not given)
* L-Glutamate/L-Aspartate is linked to the complex of QC826_00190 [gltJ] + QC826_00195 [gltK] + QC826_00185 [gltI] (relation type not given)
* Sodium cation is linked to the complex of QC826_24850 [natA] + QC826_24855 [natB] (relation type not given)
* Fe3+ is linked to the complex of QC826_06950 [afuC]/QC826_17320 [afuC] + QC826_06945 [afuB]/QC826_17330 [afuB] + QC826_06940 [afuA]/QC826_17325 [afuA] (relation type not given)
* Molybdate is linked to the complex of QC826_19045 [modC] + modB + modA (relation type not given)
* Lipoprotein is linked to lolD (relation type not given)
* Putrescine is linked to the complex of QC826_01315 [potI]/QC826_01370 [potI] + potA + QC826_01355 [potF] + QC826_01310 [potH] (relation type not given)
* Lipopolysaccharide is linked to the complex of lptB + lptG + lptF (relation type not given)
* Maltose/Maltodextrin is linked to ugpC (relation type not given)
* Galactose oligosaccharide/Cyclomaltodextrin/Maltodextrin is linked to ugpC (relation type not given)
* L-Valine/L-Leucine/L-Isoleucine is linked to the complex of QC826_04960 [livF] group (QC826_04960 [livF], QC826_12845 [livF], QC826_17255 [livF], QC826_23645 [livF], QC826_28880 [livF]) + QC826_02255 [livG] group (QC826_02255 [livG], QC826_04955 [livG], QC826_12840 [livG], QC826_17250 [livG], QC826_23650 [livG], QC826_28860 [livG], QC826_29240 [livG]) + QC826_02250 [livM] group (QC826_02250 [livM], QC826_04950 [livM], QC826_23635 [livM], QC826_28870 [livM], QC826_29220 [livM]) + QC826_02245 [livH] group (QC826_02245 [livH], QC826_04945 [livH], QC826_12830 [livH], QC826_17235 [livH], QC826_23640 [livH], QC826_28865 [livH], QC826_29225 [livH]) + QC826_02240 [livK] group (QC826_02240 [livK], QC826_04125 [livK], QC826_04615 [livK], QC826_09545 [livK], QC826_12275 [livK], QC826_12825 [livK], QC826_13810 [livK], QC826_17230 [livK], QC826_23655 [livK], QC826_28875 [livK], QC826_29230 [livK]) (relation type not given)
* Melibiose/Raffinose/Isomaltotriose is linked to the complex of ugpC + QC826_17985 [msmG] + QC826_17990 [msmF] + QC826_17995 [msmE]/QC826_21910 [msmE] (relation type not given)
* Mannitol/D-Sorbitol is linked to the complex of ugpC + QC826_00015 [smoF] + QC826_00010 [smoE] (relation type not given)
* D-Methionine is linked to the complex of QC826_17070 [metN] + QC826_17075 [metI] + QC826_17080 [metQ] (relation type not given)
* Sucrose/Maltose/alpha,alpha-Trehalose is linked to ugpC (relation type not given)
* alpha,alpha-Trehalose/Maltose is linked to ugpC (relation type not given)
* Cellobiose is linked to the complex of ugpC + QC826_21605 [cebG] + QC826_21610 [cebF] + QC826_21615 [cebE] (relation type not given)
* Chitobiose is linked to the complex of QC826_22260 [chiG] + QC826_22255 [chiF] (relation type not given)
* alpha-1,5-L-Arabinobiose/alpha-1,5-L-Arabinotriose/alpha-1,5-L-Arabinotetraose is linked to ugpC (relation type not given)
* Chitobiose is linked to ugpC (relation type not given)
* Phospholipid is linked to the complex of QC826_30115 [mlaF]/QC826_31060 [mlaF] + mlaE + QC826_30135 [mlaC] + mlaD/QC826_08610 [mlaD]/QC826_31055 [mlaD] + QC826_30140 [mlaB] (relation type not given)
* D-Glucose/D-Mannose is linked to the complex of ugpC + QC826_07975 [gtsC] + QC826_07980 [gtsB] + QC826_07985 [gtsA]/QC826_07995 [gtsA] (relation type not given)
* Adenosine/Inosine/Uridine is linked to the complex of QC826_23870 [bmpA]/QC826_28435 [bmpA] + QC826_23885 [nupC]/QC826_28410 [nupC] + QC826_28420 [nupA] + QC826_23880 [nupB] (relation type not given)
* AI-2/D-Ribose/D-Xylose is linked to the complex of QC826_04435 [rbsA] + QC826_04440 [rbsC] + QC826_04430 [rbsB]/QC826_11000 [rbsB] (relation type not given)
* D-Galactofuranose is linked to the complex of QC826_17405 [ytfQ] + QC826_17400 [ytfR] + yjfF/QC826_17395 [ytfT] (relation type not given)
* D-Fructose is linked to the complex of QC826_03850 [frcA] + QC826_03855 [frcC] + QC826_03860 [frcB] (relation type not given)
* Glycerol is linked to the complex of QC826_11645 [glpS] + QC826_11660 [glpQ] + QC826_11655 [glpP] + QC826_11650 [glpT] (relation type not given)

## Genes
* QC826_16940: sulfate ABC transporter substrate-binding protein [K02048]
* QC826_04995: sulfate ABC transporter substrate-binding protein [K23163]
* cysT (QC826_05010): sulfate ABC transporter permease subunit CysT [K02046]
* cysW (QC826_05015): sulfate ABC transporter permease subunit CysW [K02047]
* QC826_05020: sulfate ABC transporter ATP-binding protein [K02045; EC 7.3.2.3]
* QC826_17185: substrate-binding domain-containing protein [K05772]
* QC826_17195: ABC transporter permease [K05773]
* QC826_17190: energy-coupling factor ABC transporter ATP-binding protein [K06857; EC 7.3.2.6]
* QC826_01250: CmpA/NrtA family ABC transporter substrate-binding protein [K15576]
* QC826_03325: CmpA/NrtA family ABC transporter substrate-binding protein [K15576]
* ntrB (QC826_03330): nitrate ABC transporter permease [K15577]
* QC826_03335: ABC transporter ATP-binding protein [K15578; EC 7.3.2.4]
* modA (QC826_19055): molybdate ABC transporter substrate-binding protein [K02020]
* modB (QC826_19050): molybdate ABC transporter permease subunit [K02018]
* QC826_19045: ATP-binding cassette domain-containing protein [K02017; EC 7.3.2.5]
* QC826_06940: ABC transporter substrate-binding protein [K02012]
* QC826_17325: ABC transporter substrate-binding protein [K02012]
* QC826_06945: iron ABC transporter permease [K02011]
* QC826_17330: iron ABC transporter permease [K02011]
* QC826_06950: ABC transporter ATP-binding protein [K02010; EC 7.2.2.7]
* QC826_17320: ABC transporter ATP-binding protein [K02010; EC 7.2.2.7]
* QC826_01355: polyamine ABC transporter substrate-binding protein [K11073]
* QC826_01315: ABC transporter permease subunit [K11074]
* QC826_01370: ABC transporter permease subunit [K11074]
* QC826_01310: ABC transporter permease subunit [K11075]
* potA (QC826_01305): polyamine ABC transporter ATP-binding protein [K11076; EC 7.6.2.16]
* potA (QC826_01360): polyamine ABC transporter ATP-binding protein [K11076; EC 7.6.2.16]
* ugpC (QC826_00025): sn-glycerol-3-phosphate ABC transporter ATP-binding protein UgpC [K10111; EC 7.5.2.-]
* ugpC (QC826_17980): sn-glycerol-3-phosphate ABC transporter ATP-binding protein UgpC [K10111; EC 7.5.2.-]
* ugpC (QC826_21595): sn-glycerol-3-phosphate ABC transporter ATP-binding protein UgpC [K10111; EC 7.5.2.-]
* ugpC (QC826_22275): sn-glycerol-3-phosphate ABC transporter ATP-binding protein UgpC [K10111; EC 7.5.2.-]
* ugpC (QC826_07970): sn-glycerol-3-phosphate ABC transporter ATP-binding protein UgpC [K10112; EC 7.5.2.-]
* QC826_17995: ABC transporter substrate-binding protein [K10117]
* QC826_21910: extracellular solute-binding protein [K10117]
* QC826_17990: sugar ABC transporter permease [K10118]
* QC826_17985: carbohydrate ABC transporter permease [K10119]
* QC826_00010: sugar ABC transporter substrate-binding protein [K10227]
* QC826_00015: sugar ABC transporter permease [K10228]
* QC826_21615: ABC transporter substrate-binding protein [K10240]
* QC826_21610: sugar ABC transporter permease [K10241]
* QC826_21605: carbohydrate ABC transporter permease [K10242]
* QC826_22255: sugar ABC transporter permease [K17245]
* QC826_22260: carbohydrate ABC transporter permease [K17246]
* chvE (QC826_29105): sugar ABC transporter substrate-binding protein [K10546]
* gguB (QC826_29115): sugar ABC transporter permease [K10547]
* gguA (QC826_29110): sugar ABC transporter ATP-binding protein [K10548; EC 7.5.2.-]
* QC826_30135: ABC transporter substrate-binding protein [K07323]
* QC826_08610: MlaD family protein [K02067]
* mlaD (QC826_30125): outer membrane lipid asymmetry maintenance protein MlaD [K02067]
* QC826_31055: MlaD family protein [K02067]
* mlaE (QC826_30120): lipid asymmetry maintenance ABC transporter permease subunit MlaE [K02066]
* QC826_30140: STAS domain-containing protein [K07122]
* QC826_30115: ABC transporter ATP-binding protein [K02065]
* QC826_31060: ABC transporter ATP-binding protein [K02065]
* QC826_23870: BMP family ABC transporter substrate-binding protein [K07335]
* QC826_28435: BMP family ABC transporter substrate-binding protein [K07335]
* QC826_23880: ABC transporter permease [K23535]
* QC826_23885: ABC transporter permease [K23536]
* QC826_28410: ABC transporter permease [K23536]
* QC826_28420: ABC transporter ATP-binding protein [K23537]
* QC826_07985: ABC transporter substrate-binding protein [K17315]
* QC826_07995: ABC transporter substrate-binding protein [K17315]
* QC826_07980: sugar ABC transporter permease [K17316]
* QC826_07975: carbohydrate ABC transporter permease [K17317]
* QC826_04430: sugar ABC transporter substrate-binding protein [K10439]
* QC826_11000: substrate-binding domain-containing protein [K10439]
* QC826_04440: ABC transporter permease [K10440]
* QC826_04435: sugar ABC transporter ATP-binding protein [K10441; EC 7.5.2.7]
* rbsD (QC826_04455): D-ribose pyranase [K06726; EC 5.4.99.62]
* QC826_17405: ABC transporter substrate-binding protein [K23508]
* yjfF (QC826_17390): sugar ABC transporter permease YjfF [K23509]
* QC826_17395: ABC transporter permease [K23509]
* QC826_17400: sugar ABC transporter ATP-binding protein [K10820; EC 7.5.2.9]
* QC826_03860: sugar ABC transporter substrate-binding protein [K10552]
* QC826_03855: ABC transporter permease [K10553]
* QC826_03850: ATP-binding cassette domain-containing protein [K10554]
* QC826_11655: sugar ABC transporter permease [K17322]
* QC826_11660: carbohydrate ABC transporter permease [K17323]
* QC826_11645: ABC transporter ATP-binding protein [K17324]
* QC826_11650: ABC transporter ATP-binding protein [K17325]
* pstS (QC826_18240): phosphate ABC transporter substrate-binding protein PstS [K02040]
* pstC (QC826_18235): phosphate ABC transporter permease subunit PstC [K02037]
* pstA (QC826_18230): phosphate ABC transporter permease PstA [K02038]
* QC826_18535: putative selenate ABC transporter substrate-binding protein [K02044]
* QC826_18545: ABC transporter permease [K02042]
* phnE (QC826_18550): phosphonate ABC transporter, permease protein PhnE [K02042]
* QC826_18540: ATP-binding cassette domain-containing protein [K02041; EC 7.3.2.2]
* QC826_05030: transporter substrate-binding domain-containing protein [K10036]
* QC826_00185: amino acid ABC transporter substrate-binding protein [K10001]
* QC826_00195: amino acid ABC transporter permease [K10002]
* QC826_00190: amino acid ABC transporter permease [K10003]
* QC826_02240: ABC transporter substrate-binding protein [K01999]
* QC826_04125: branched-chain amino acid ABC transporter substrate-binding protein [K01999]
* QC826_04615: branched-chain amino acid ABC transporter substrate-binding protein [K01999]
* QC826_09545: ABC transporter substrate-binding protein [K01999]
* QC826_12275: branched-chain amino acid ABC transporter substrate-binding protein [K01999]
* QC826_12825: branched-chain amino acid ABC transporter substrate-binding protein [K01999]
* QC826_13810: ABC transporter substrate-binding protein [K01999]
* QC826_17230: ABC transporter substrate-binding protein [K01999]
* QC826_23655: substrate-binding domain-containing protein [K01999]
* QC826_28875: ABC transporter substrate-binding protein [K01999]
* QC826_29230: ABC transporter substrate-binding protein [K01999]
* QC826_02245: branched-chain amino acid ABC transporter permease [K01997]
* QC826_04945: branched-chain amino acid ABC transporter permease [K01997]
* QC826_12830: branched-chain amino acid ABC transporter permease [K01997]
* QC826_17235: branched-chain amino acid ABC transporter permease [K01997]
* QC826_23640: branched-chain amino acid ABC transporter permease [K01997]
* QC826_28865: branched-chain amino acid ABC transporter permease [K01997]
* QC826_29225: branched-chain amino acid ABC transporter permease [K01997]
* QC826_02250: branched-chain amino acid ABC transporter permease [K01998]
* QC826_04950: ABC transporter ATP-binding protein [K01998]
* QC826_23635: branched-chain amino acid ABC transporter permease [K01998]
* QC826_28870: branched-chain amino acid ABC transporter permease [K01998]
* QC826_29220: branched-chain amino acid ABC transporter permease [K01998]
* QC826_02255: ABC transporter ATP-binding protein [K01995]
* QC826_04955: ABC transporter ATP-binding protein [K01995]
* QC826_12840: ABC transporter ATP-binding protein [K01995]
* QC826_17250: ABC transporter ATP-binding protein [K01995]
* QC826_23650: ABC transporter ATP-binding protein [K01995]
* QC826_28860: ABC transporter ATP-binding protein [K01995]
* QC826_29240: ABC transporter ATP-binding protein [K01995]
* QC826_04960: ABC transporter ATP-binding protein [K01996]
* QC826_12845: ABC transporter ATP-binding protein [K01996]
* QC826_17255: ABC transporter ATP-binding protein [K01996]
* QC826_23645: ABC transporter ATP-binding protein [K01996]
* QC826_28880: ABC transporter ATP-binding protein [K01996]
* QC826_17080: MetQ/NlpA family ABC transporter substrate-binding protein [K02073]
* QC826_17075: ABC transporter permease [K02072]
* QC826_17070: ATP-binding cassette domain-containing protein [K02071]
* QC826_03665: ABC transporter permease [K09690]
* QC826_03660: ABC transporter ATP-binding protein [K09691; EC 7.5.2.14]
* QC826_24855: ABC transporter permease [K09696]
* QC826_24850: ATP-binding cassette domain-containing protein [K09697; EC 7.2.2.4]
* lolD (QC826_15130): lipoprotein-releasing ABC transporter ATP-binding protein LolD [K09810; EC 7.6.2.-]
* lptF (QC826_21025): LPS export ABC transporter permease LptF [K07091]
* lptG (QC826_21020): LPS export ABC transporter permease LptG [K11720]
* lptB (QC826_26785): LPS export ABC transporter ATP-binding protein [K06861; EC 7.5.2.5]
* QC826_26545: ABC transporter permease subunit [K19341]
* QC826_26550: ABC transporter ATP-binding protein [K19340]
* ftsX (QC826_24290): permease-like cell division protein FtsX [K09811]
* QC826_24285: ATP-binding cassette domain-containing protein [K09812]
* msbA (QC826_01890): lipid [K11085; EC 7.5.2.6]
* QC826_14490: peptidase domain-containing ABC transporter [K13409]
* QC826_09760: ABC transporter ATP-binding protein [K18104; EC 7.6.2.2]
* QC826_00170: ABC transporter ATP-binding protein/permease [K24821]
* QC826_03710: type I secretion system permease/ATPase [K12536]
